Organism: Elaeis guineensis
Source: OilpalmCyc enzyme list, placed on PMN pathways by enzyme name (computationally predicted pathway/genome database)

Reaction steps:
1. 4-methyl-5-(2-phosphooxyethyl)thiazole + 4-amino-2-methyl-5-(diphosphooxymethyl)pyrimidine + H+ => thiamine phosphate + diphosphate (EC 2.5.1.3)
   enzyme: thiamine phosphate synthase, encoded by p5.00_sc00045_p0062, p5.00_sc00004_p0086
2. thiamine phosphate + H2O => thiamine + phosphate (EC 3.1.3.100)
   no enzyme is linked to this step in the database
3. thiamine + ATP => H+ + thiamine diphosphate + AMP (EC 2.7.6.2)
   enzyme: thiamine pyrophosphokinase, encoded by p5.00_sc00105_p0021, p5.00_sc00070_p0101

Genes (4): p5.00_sc00045_p0062, p5.00_sc00004_p0086, p5.00_sc00105_p0021, p5.00_sc00070_p0101

Pathway name: thiamine diphosphate biosynthesis IV (eukaryotes)

Identifier: PWY-6908
Synonyms: thiamin diphosphate biosynthesis IV (eukaryotes); vitamin B1 biosynthesis IV (eukaryotes); thiamine diphosphate biosynthesis (plants)
Pathway class: Thiamine Diphosphate Biosynthesis
Part of: superpathway of thiamine diphosphate biosynthesis III (eukaryotes)
Linked pathways: 4-amino-2-methyl-5-(diphosphooxymethyl)pyrimidine -> 4-amino-2-methyl-5-diphosphomethylpyrimidine biosynthesis II; 4-methyl-5-(2-phosphooxyethyl)thiazole -> thiazole biosynthesis III
Evidence in the reference record: computational

Summary (from the reference record of this pathway):
General Background Thiamine diphosphate, also known as vitamin B1, is known to play a fundamental role in energy metabolism. It is an essential cofactor for a variety of enzymes such as transketolase, pyruvate dehydrogenase, pyruvate decarboxylase, and α-ketoglutarate dehydrogenase [PMID 15326535]. Its discovery followed from the original early research on the anti-beriberi factor found in rice bran. Beriberi, a neurological disease, was particularly prevalent in Asia, where the refining of rice resulted in the removal of the thiamine-containing husk. Thiamine is synthesized de novo by microorganisms, plants and some lower eukaryotes (e.g. Plasmodium), but not by higher eukaryotes, which must obtain it through their diet. About This Pathway Thiamine biosynthesis is composed of the separate formation of the pyrimidine and thiazole moieties, which are subsequently coupled to form thiamine phosphate (see thiamine diphosphate biosynthesis II (Bacillus)). This pathway describes the last part of the thiamine biosynthesis pathway in Staphylococcus aureus - the coupling of the two moieties of thiamine, the thiazole and the pyrimidine, forming thiamine phosphate, and its phosphorylation to the biologically active form, thiamine diphosphate. While most bacteria achieve this phosphorylation in a single step, catalyzed by thiamine monophosphate kinase (thiL) (see thiamine diphosphate biosynthesis II (Bacillus)), eukaryotes lack that enzyme and instead utilize a pathway where thiamine phosphate is first dephosphorylated to thiamine, which is then diphosphorylated to thiamine diphosphate (see superpathway of thiamine diphosphate biosynthesis III (eukaryotes)) [PMID 19888457]. The first step in this pathway is catalyzed in Arabidopsis by the TH1 gene product, a multifunctional, chloroplast-localized protein capable of catalyzing several sequential steps in thiamine (vitamin B1) biosynthesis [PMID 17174261, 16666289]. The next step, Thiamine phosphate phosphatase, has been detected in partially purified Arabidopsis extracts, and was associated with a low molecular weight (~10 kD) protein [PMID 16666289]. However, the exact identity of this enzyme is still not known. The last step in the pathway is catalyzed in Arabidopsis by two similar cytosolic proteins, TPK1 and TPK2 [PMID 17611796]. The subcellular compartmentalization of thiamine biosynthesis is a subject of on-going investigation. While the Arabidopsis proteins TH1, ThiC, and TH1, which catalyze the early parts of the pathway, all localize to the chloroplasts [PMID 18048325, 18332905, 17174261, 11575719], the downstream TPK1 and TPK2 enzymes are both cytosolic in Arabidopsis [PMID 17611796], suggesting that intermediates in the vitamin B1 biosynthesis pathway may need to be transported out of organelles for TPP synthesis to be completed.
